pelargonidin conjugates biosynthesis

Organism: Triticum urartu
Source: WheataCyc enzyme list, placed on PMN pathways by enzyme name (computationally predicted pathway/genome database)

Identifier: PWY-5139
Pathway class: Anthocyanin Biosynthesis
Part of: superpathway of anthocyanin biosynthesis (from pelargonidin 3-O-glucoside)
Linked pathways: pelargonidin-3,5-di-O-β-D-glucoside -> salvianin biosynthesis
Expected taxonomic range: Magnoliopsida
Expected taxonomic range: Magnoliopsida
References: PMID 10066805, 10845463, 12481098, 11905966, 751641, 680134

Summary (from the reference record of this pathway):
General background: Anthocyanins are produced in two distinguished sets of reactions, the first one (early-stage) leading to the first stable anthocyanidin, i.e. anthocyanidin-3-O-glucosides (anthocyanin biosynthesis) and the second one (late-stage) comprising further modification of those compounds such as glycosylation, acylation and methylation (this pathway). These late-stage reactions are concerned with fine adjustment for a variety of floral color which is diverse and less understood than the steps involved in the early-stage reactions [PMID 10066805] [PMID 10845463]. The decoration of pelargonidin (this pathway) is typical for a variety of plants such as Perilla frutescens, Verbena hybrida, Silene dioica [PMID 10066805] and Dahlia variabilis [PMID 12481098]. Many of the above mentioned plants are characterized by anthocyanins that are intermediately 5-O-glucosylated. About the pathway: All the modifications of the anthocyanidin-3-O-glucosides contribute to the stability of the anthocyanins and/or the refinement of the colors which appear in flowers and fruits. The 5-O-glucosylation of anthocyanidin-3-O-glucosides, catalyzed by the anthocyanin 5-O-glucosyltransferase (5-GT) does not significantly change the color of anthocyanins but is important for further modification of anthocyanin molecules [PMID 11905966] [PMID 10066805]. It has been discussed that these modifications increase the stability and color variation towards purple hues by inter- and intramolecular stacking of the anthocyanins with polyphenols. A significant contribution to intensification of color and color shift towards blue is accomplished by aromatic acylation with hydroxycinnamic acids of the anthocyanin molecules due to a bathochromic shift. The enzyme catalyzing this step, anthocyanin 3-O-glucoside-6"-O-acyltransferase has been characterized in Perilla frutescens [PMID 10845463]. The exact metabolic succession of aromatic acylation (C-ring 3-position, A-ring 5-position) of the anthocyanin glucosides (mono-, diglucoside) is not known and may depend on the species involved (compare salvianin biosynthesis and gentiodelphin biosynthesis). The other type of acylation that commonly contributes to furnish anthocyanins and many other secondary metabolites, i.e. aliphatic acylation, such as malonylation is thought to enhance pigment solubility in water, protect the anthocyanins from enzymatic degradation and facilitates the uptake of anthocyanins into vacuoles. The malonylation of anthocyanins, for instance catalyzed by the anthocyanidin 3-O-glucoside-6"-O-malonyltransferase [PMID 12481098] generally occurs under strict regiocontrol during the late stage of their biosynthesis. Other modifications of the anthocyanins involve further glycosylations catalyzed by anthocyanidin 3-O-glucoside-6"-O-rhamnosyltransferase and anthocyanidin 3-O-rutinoside-5-O-glucosyltransferase [PMID 751641]. Rhamnosylation appears to be a frequent step altering the structure of compounds and the nucleoside has been shown to be produced in plants, e.g. in red campion [PMID 680134].

Reactions in order:
1. UDP-β-L-rhamnose + pelargonidin-3-O-β-D-glucoside => pelargonidin-3-O-rutinoside + UDP + H+ (EC 2.4.1.-; RXN-7830)
   no enzyme is linked to this step in the database
2. UDP-α-D-glucose + pelargonidin-3-O-rutinoside => pelargonidin-3-O-rutinoside-5-O-β-D-glucoside + UDP + H+ (EC 2.4.1.116; RXN-7832)
   no enzyme is linked to this step in the database
3. pelargonidin-3-O-β-D-glucoside + UDP-α-D-glucose => pelargonidin-3,5-di-O-β-D-glucoside + UDP (EC 2.4.1; RXN-7828)
   no enzyme is linked to this step in the database
4. pelargonidin-3-O-β-D-glucoside + malonyl-CoA => pelargonidin-3-O-(6-O-malonyl-β-D-glucoside) + coenzyme A (EC 2.3.1.171; RXN-7834)
   enzyme: pelargonidin 3-O-glucoside 6\"-O-malonyltransferase, encoded by TuG1812G0600001377.01, TuG1812S0002312500.01
5. pelargonidin-3-O-β-D-glucoside + (E)-caffeoyl-CoA => pelargonidin 3-O-β-D-caffeoylglucoside + pelargonidin 3-O-β-D-caffeoylglucoside + coenzyme A (EC 2.3.1; RXN-7997)
   enzyme: pelargonidin 3-O-glucoside 6''-O-caffeoyltransferase, encoded by TuG1812G0400000516.01
6. (E)-4-coumaroyl-CoA + pelargonidin-3-O-β-D-glucoside => pelargonidin 3-O-β-D-p-coumaroylglucoside + coenzyme A (EC 2.3.1.-; RXN-7998)
   enzyme: pelargonidin 3-O-glucoside 6''-O-p-coumaroyltransferase, encoded by TuG1812G0400000516.01

Genes (3): TuG1812G0600001377.01, TuG1812S0002312500.01, TuG1812G0400000516.01
